A KEGG organism pathway
Organism: Legionella fallonii (Prokaryotes > Bacteria > other Gammaproteobacteria > Legionella)
Derived from the reference map by orthology, which does not show that the pathway is active here.

## Genes
  rnc (LFA_2033): RNase III [K03685; EC 3.1.26.3]
  orn (LFA_0318): oligoribonuclease [K13288; EC 3.1.-.-]

The pathway described above: Ribosome biogenesis in eukaryotes - Legionella fallonii
KEGG pathway lfa03008
Class: Genetic Information Processing > Translation
